L-alanine degradation II (to D-lactate) in Saccharina japonica
Subsystem of sjapgem S.japonica carotenoid curated, a genome-scale metabolic model of Saccharina japonica. It holds 3 reactions and 7 genes.

1. glutamate-pyruvate aminotransferase
   2-oxoglutarate + L-alanine ⇌ L-glutamate + pyruvate  (cytosol)
   Genes: (SJ19809) or (SJ06815)

2. NAD-dependent glutamate dehydrogenase
   L-glutamate + H2O + NAD+ ⇌ 2-oxoglutarate + ammonium + NADH + H+  (cytosol)
   Genes: (SJ20174) or (SJ10621) or (SJ00250)

3. D-lactate dehydrogenase
   pyruvate + NADH + H+ → (R)-lactate + NAD+  (cytosol)
   Genes: (SJ20245) or (SJ21294)

Genes: SJ19809, SJ06815, SJ20245, SJ21294, SJ20174, SJ10621, SJ00250